Vesicle trafficking > multi-pathway trafficking regulation > clathrin coated vesicle (CCV) machinery > CCV accessory factor activities
Beta vulgaris subsp. vulgaris, MapMan bin assignment (MapMan store resource 534)

Identifier: 22.5.1.8
Parent bin: Vesicle trafficking > multi-pathway trafficking regulation > clathrin coated vesicle (CCV) machinery
Child terms with annotated genes: Vesicle trafficking > multi-pathway trafficking regulation > clathrin coated vesicle (CCV) machinery > CCV accessory factor activities > clathrin assembly protein (AP180) (1); Vesicle trafficking > multi-pathway trafficking regulation > clathrin coated vesicle (CCV) machinery > CCV accessory factor activities > adaptor protein (ECA1/2) (3); Vesicle trafficking > multi-pathway trafficking regulation > clathrin coated vesicle (CCV) machinery > CCV accessory factor activities > regulatory protein (MTV1) (1); Vesicle trafficking > multi-pathway trafficking regulation > clathrin coated vesicle (CCV) machinery > CCV accessory factor activities > clathrin uncoating protein (AUL) (5); Vesicle trafficking > multi-pathway trafficking regulation > clathrin coated vesicle (CCV) machinery > CCV accessory factor activities > clathrin cargo adaptor (Epsin) (2); Vesicle trafficking > multi-pathway trafficking regulation > clathrin coated vesicle (CCV) machinery > CCV accessory factor activities > accessory protein (PlCALM3) (1)

Vesicle trafficking > multi-pathway trafficking regulation > clathrin coated vesicle (CCV) machinery > CCV accessory factor activities > clathrin assembly protein (AP180) (1):
bv9_217350_aynq

Vesicle trafficking > multi-pathway trafficking regulation > clathrin coated vesicle (CCV) machinery > CCV accessory factor activities > adaptor protein (ECA1/2) (3):
bv6_144280_imwf bv4_096580_fscj bv8_198010_iscp

Vesicle trafficking > multi-pathway trafficking regulation > clathrin coated vesicle (CCV) machinery > CCV accessory factor activities > regulatory protein (MTV1) (1):
bv9_221920_dsdt

Vesicle trafficking > multi-pathway trafficking regulation > clathrin coated vesicle (CCV) machinery > CCV accessory factor activities > clathrin uncoating protein (AUL) (5):
- bv1_010040_qptx
- bv4_078630_tspz
- bv4_093810_hqth
- bv6_143830_chfx
- bv6_149560_mhix

Vesicle trafficking > multi-pathway trafficking regulation > clathrin coated vesicle (CCV) machinery > CCV accessory factor activities > clathrin cargo adaptor (Epsin) (2):
- bv2_033020_rhdp
- bv5_112690_eqhh

Vesicle trafficking > multi-pathway trafficking regulation > clathrin coated vesicle (CCV) machinery > CCV accessory factor activities > accessory protein (PlCALM3) (1):
- bv8_193670_nfqz
